Pathway: Vancomycin resistance - Marinobacterium sediminicola
KEGG pathway msec01502
Organism: Marinobacterium sediminicola (Prokaryotes > Bacteria > other Gammaproteobacteria > Marinobacterium)
Derived from the reference map by orthology, which does not show that the pathway is active here.
Class: Human Diseases > Drug resistance: antimicrobial

Vancomycin (VCM) is a glycopeptide antibiotic agent that inhibits the synthesis of peptidolgycan in the production of bacterial cell walls. It is active in most Gram-positive bacteria and acts by binding to the D-Ala-D-Ala C-terminus of pentapeptide, thus blocking the addition of subunits to the peptidoglycan backbone. The resistance to VCM was first described among enterococci in the late 1980s in Europe. Subsequently, vancomycin-resistant enteococci (VRE) have been observed in many countries. The genes encoding resistance are carried on plasmids that can tranfer themselves from cell to cell and on tranponsons that can jump from plamids to the chromosome. Up to now, at least six resistance operon types are characterized, namely VanA, VanB, VanC, VanD, VanE and VanG. The VanA and VanB operons are detected on plasmids or in the chromosome, whereas the rest are found in the chromosome. In addition, Streptomyces, which is non-pathogenic, non-glycopeptide-producing actinomycete, also shows high-level resistance to VCM. In Streptomyces, novel genes (vanK and vanJ) are characterized with no counterparts found in the resistance clusters of pathogenic bacteria. The expression of vancomycin resistance pathway is induced by the VanS-VanR two component system, and D-Ala-D-Lac or D-Ala-D-Ser dipsipeptides are formed in place of D-Ala-D-Ala dipeptide. Thus, VCM cannot bind to pentadepsipeptide[D-Lac] or pentadepsipeptide[D-Ser]. The D-Ala-D-Lac variation shows high levels of resistance to VCM, especially in VanA type, wheras the D-Ala-D-Ser variation shows low levels of resistance. The modified pepidoglycan can interact with cross-linking enzymes (PBPs), thus cell wall is successfully formed.

## Genes
LN244_05255: D-alanine--D-alanine ligase [K01921; EC 6.3.2.4]
alr (LN244_10735): alanine racemase [K01775; EC 5.1.1.1]
LN244_05225: UDP-N-acetylmuramoyl-tripeptide--D-alanyl-D-alanine ligase [K01929; EC 6.3.2.10]
mraY (LN244_05230): phospho-N-acetylmuramoyl-pentapeptide-transferase [K01000; EC 2.7.8.13]
murG (LN244_05245): undecaprenyldiphospho-muramoylpentapeptide beta-N-acetylglucosaminyltransferase [K02563; EC 2.4.1.227]
